Organism: Pseudomonas saudiphocaensis. Proteins placed by automatic annotation (unreviewed entries).

Sub-pathway: prephenate from chorismate
Step 1 of 1: chorismate mutase (EC 5.4.99.5); prephenate dehydratase (EC 4.2.1.51). Genes: pheA (BN1079_01239, A0A078LS65)
  chorismate = prephenate [RHEA:13897]
  prephenate + H(+) = 3-phenylpyruvate + CO2 + H2O [RHEA:21648]

Pathway: prephenate biosynthesis (metabolic intermediate biosynthesis) in Pseudomonas saudiphocaensis.
